# Chloroalkane and chloroalkene degradation - Neisseria dentiae
KEGG pathway ndn00625
Organism: Neisseria dentiae (Prokaryotes > Bacteria > Betaproteobacteria > Neisseria)
Projected from a reference pathway through KEGG orthologs, so not all of it need apply to this organism.
Class: Metabolism > Xenobiotics biodegradation and metabolism

[Reactions]
* Chloroacetaldehyde => Chloroacetic acid. Chloroacetaldehyde + NAD+ + H2O <=> Chloroacetic acid + NADH + H+ (R05286, EC 1.2.1.3). Catalysed by aldehyde dehydrogenase (NAD+): H3L92_11990.
* trans-3-Chloro-2-propene-1-ol => trans-3-Chloroallyl aldehyde. trans-3-Chloro-2-propene-1-ol + NAD+ <=> trans-3-Chloroallyl aldehyde + NADH + H+ (R05233, EC 1.1.1.1). Catalysed by acetaldehyde dehydrogenase / alcohol dehydrogenase: adhE (H3L92_05385); alcohol dehydrogenase, propanol-preferring: adhP (H3L92_02150); alcohol dehydrogenase: H3L92_02740.
* trans-3-Chloroallyl aldehyde => trans-3-Chloroacrylic acid. trans-3-Chloroallyl aldehyde + H2O <=> trans-3-Chloroacrylic acid + 2 H+ (R05237, EC 1.2.1.3). Catalysed by aldehyde dehydrogenase (NAD+): H3L92_11990.
* cis-3-Chloro-2-propene-1-ol => cis-3-Chloroallyl aldehyde. cis-3-Chloro-2-propene-1-ol + NAD+ <=> cis-3-Chloroallyl aldehyde + NADH + H+ (R05234, EC 1.1.1.1). Catalysed by acetaldehyde dehydrogenase / alcohol dehydrogenase: adhE; alcohol dehydrogenase, propanol-preferring: adhP; alcohol dehydrogenase: H3L92_02740.
* cis-3-Chloroallyl aldehyde => cis-3-Chloroacrylic acid. cis-3-Chloroallyl aldehyde + H2O <=> cis-3-Chloroacrylic acid + 2 H+ (R05238, EC 1.2.1.3). Catalysed by aldehyde dehydrogenase (NAD+): H3L92_11990.
